Urea cycle in Bacillus gaemokensis

Class: Nitrogen metabolism. Proteins placed by automatic annotation (unreviewed entries).

Sub-pathway: L-ornithine and urea from L-arginine
Step 1 of 1: arginase (EC 3.5.3.1). Genes: BAGA_05090 (A0A073KCP3)
  L-arginine + H2O = urea + L-ornithine [RHEA:20569]
